ecModel_batch (Yeast-Species-GEMs, ec_Tetrapisispora_phaffii_GEM): Gluconeogenesis
Organism: Tetrapisispora phaffii
96 reactions and 53 genes.

reaction | equation | compartment | EC | gene rule | PMID
r_0062: 3-methyl-2-oxobutanoate decarboxylase | 3-methyl-2-oxobutanoate + H+ → CO2 + isobutyraldehyde | cytoplasm | 4.1.1.-, 4.1.1.1, 4.1.1.43, 4.1.1.74 | PDC6 or PDC1 or PDC5 | -
r_0184: aldehyde dehydrogenase (isobutyl alcohol, NADP) | H+ + isobutyraldehyde + NADPH → isobutanol + NADP(+) | cytoplasm | 1.1.1.2 | ADH7 or ADH6 | -
r_0173: aldehyde dehydrogenase (acetaldehyde, NADP) | acetaldehyde + H2O + NADP(+) → acetate + 2 H+ + NADPH | cytoplasm | 1.2.1.4 | ALD6 | -
r_0112No1: acetyl-CoA synthetase (No1) | acetate + ATP + CoA + 4.1708e-06 prot_I2H7P1 → acetyl-CoA + AMP + diphosphate | cytoplasm | - | ACS1 | -
r_0177: aldehyde dehydrogenase (indole-3-acetaldehyde, NADP) | H2O + indol-3-ylacetaldehyde + NADP(+) → 2 H+ + indole-3-acetate + NADPH | cytoplasm | 1.2.1.4 | ALD6 | -
r_0182No1: aldehyde dehydrogenase (isobutyl alcohol, NAD) (No1) | H+ + isobutyraldehyde + NADH + 8.0515e-06 prot_I2H3Z8 → isobutanol + NAD | cytoplasm | - | SFA1 | -
r_0064: 3-methyl-2-oxopentanoate decarboxylase | (S)-3-methyl-2-oxopentanoate + H+ → 2-methylbutanal + CO2 | cytoplasm | 4.1.1.-, 4.1.1.1, 4.1.1.43, 4.1.1.74 | THI3 or PDC6 or PDC1 or PDC5 | -
r_0168: aldehyde dehydrogenase (2-methylbutanol, NADP) | 2-methylbutanal + H+ + NADPH → 2-methylbutanol + NADP(+) | cytoplasm | 1.1.1.-, 1.1.1.2 | ADH7 or YPR1 or ADH6 | -
r_0166No1: aldehyde dehydrogenase (2-methylbutanol, NAD) (No1) | 2-methylbutanal + H+ + NADH + 8.0515e-06 prot_I2H3Z8 → 2-methylbutanol + NAD | cytoplasm | - | SFA1 | -
r_0072: 4-methyl-2-oxopentanoate decarboxylase | 4-methyl-2-oxopentanoate + H+ → 3-methylbutanal + CO2 | cytoplasm | 4.1.1.- | THI3 | -
r_0181: aldehyde dehydrogenase (isoamyl alcohol, NADP) | 3-methylbutanal + H+ + NADPH → isoamylol + NADP(+) | cytoplasm | 1.1.1.2 | ADH7 or ADH6 | -
r_0179No1: aldehyde dehydrogenase (isoamyl alcohol, NAD) (No1) | 3-methylbutanal + H+ + NADH + 8.0515e-06 prot_I2H3Z8 → isoamylol + NAD | cytoplasm | - | SFA1 | -
r_0114: acetyl-CoA synthetase nuclear | acetate + ATP + CoA → acetyl-CoA + AMP + diphosphate | nucleus | 6.2.1.1 | ACS2 | -
r_0165: mitochondrial alcohol dehydrogenase | acetaldehyde + H+ + NADH → ethanol + NAD | mitochondrion | 1.1.1.1 | ADH3 | -
r_0167: aldehyde dehydrogenase (2-methylbutanol, NAD) | 2-methylbutanal + H+ + NADH → 2-methylbutanol + NAD | mitochondrion | 1.1.1.1 | ADH3 | -
r_0170: aldehyde dehydrogenase (2-phenylethanol, NAD) | H+ + NADH + phenylacetaldehyde → 2-phenylethanol + NAD | mitochondrion | 1.1.1.1 | ADH3 | -
r_0171: aldehyde dehydrogenase (2-phenylethanol, NADP) | H+ + NADPH + phenylacetaldehyde → 2-phenylethanol + NADP(+) | cytoplasm | 1.1.1.2 | ADH7 or ADH6 | -
r_0172: aldehyde dehydrogenase (3-aminopropanal, NAD) | 3-aminopropanal + H2O + NAD → beta-alanine + 2 H+ + NADH | cytoplasm | 1.2.1.3 | HFD1 or ALD2 | -
r_0174: aldehyde dehydrogenase (acetylaldehyde, NAD) | acetaldehyde + H2O + NAD → acetate + 2 H+ + NADH | mitochondrion | 1.2.1.5 | ALD4 | -
r_0113No1: acetyl-CoA synthetase (No1) | acetate [mitochondrion] + ATP [mitochondrion] + CoA [mitochondrion] + 4.1708e-06 prot_I2H7P1 [cytoplasm] → acetyl-CoA [mitochondrion] + AMP [mitochondrion] + diphosphate [mitochondrion] | several | - | ACS1 | -
r_0175: aldehyde dehydrogenase (acetylaldehyde, NADP) | acetaldehyde + H2O + NADP(+) → acetate + 2 H+ + NADPH | mitochondrion | 1.2.1.5 | ALD5 or ALD4 | -
r_0176: aldehyde dehydrogenase (indole-3-acetaldehyde, NAD) | H2O + indol-3-ylacetaldehyde + NAD → 2 H+ + indole-3-acetate + NADH | mitochondrion | 1.2.1.5 | ALD4 | -
r_0178: aldehyde dehydrogenase (indole-3-acetaldehyde, NADP) | H2O + indol-3-ylacetaldehyde + NADP(+) → 2 H+ + indole-3-acetate + NADPH | mitochondrion | 1.2.1.5 | ALD5 or ALD4 | -
r_0180: aldehyde dehydrogenase (isoamyl alcohol, NAD) | 3-methylbutanal + H+ + NADH → isoamylol + NAD | mitochondrion | 1.1.1.1 | ADH3 | -
r_0183: aldehyde dehydrogenase (isobutyl alcohol, NAD) | H+ + isobutyraldehyde + NADH → isobutanol + NAD | mitochondrion | 1.1.1.1 | ADH3 | -
r_0185: aldehyde dehydrogenase (phenylacetaldehyde, NAD) | H2O + NAD + phenylacetaldehyde → 2 H+ + NADH + phenylacetic acid | cytoplasm | 1.2.1.3 | ALD2 | -
r_0187: aldehyde dehydrogenase (tryptophol, NAD) | H+ + indol-3-ylacetaldehyde + NADH → NAD + tryptophol | mitochondrion | 1.1.1.1 | ADH3 | -
r_0201: Aminobutyraldehyde dehydrogenase | 4-aminobutanal + H2O + NAD → gamma-aminobutyrate + 2 H+ + NADH | mitochondrion | 1.2.1.5 | ALD4 | -
r_0567: indole-3-pyruvate decarboxylase | H+ + indole-3-pyruvate → CO2 + indol-3-ylacetaldehyde | cytoplasm | 4.1.1.-, 4.1.1.1, 4.1.1.43, 4.1.1.74 | PDC6 or PDC1 or PDC5 | -
r_0186No1: aldehyde dehydrogenase (tryptophol, NAD) (No1) | H+ + indol-3-ylacetaldehyde + NADH + 8.0515e-06 prot_I2H3Z8 → NAD + tryptophol | cytoplasm | - | SFA1 | -
r_0884: phosphoenolpyruvate carboxykinase | ATP + oxaloacetate → ADP + CO2 + phosphoenolpyruvate | cytoplasm | 4.1.1.49 | PCK1 | -
r_0366_REV: enolase (reversible) | H2O + phosphoenolpyruvate → 2-phospho-D-glyceric acid | cytoplasm | 4.2.1.11 | ERR2 or ENO1 or ENO2 or ERR3 or ERR1 | -
r_0366: enolase | 2-phospho-D-glyceric acid → H2O + phosphoenolpyruvate | cytoplasm | 4.2.1.11 | ERR2 or ENO1 or ENO2 or ERR3 or ERR1 | -
r_0962No1: pyruvate kinase (No1) | ADP + H+ + phosphoenolpyruvate + 1.1973e-06 prot_I2GVU3 → ATP + pyruvate | cytoplasm | - | PYK2 | -
r_0959: pyruvate decarboxylase | H+ + pyruvate → acetaldehyde + CO2 | cytoplasm | 4.1.1.-, 4.1.1.1, 4.1.1.43, 4.1.1.74 | PDC6 or PDC1 or PDC5 | -
r_0095: acetaldehyde condensation | 2 acetaldehyde → (R)-acetoin | cytoplasm | 4.1.1.-, 4.1.1.1, 4.1.1.43, 4.1.1.74 | PDC6 or PDC1 or PDC5 | -
r_0960: pyruvate decarboxylase (acetoin-forming) | acetaldehyde + H+ + pyruvate → (R)-acetoin + CO2 | cytoplasm | 4.1.1.-, 4.1.1.1, 4.1.1.43, 4.1.1.74 | PDC6 or PDC1 or PDC5 | -
r_2115: alcohol dehydrogenase, (acetaldehyde to ethanol) | acetaldehyde + H+ + NADH → ethanol + NAD | cytoplasm | 1.1.1.1 | ADH5 or ADH1 | -
r_0163: alcohol dehydrogenase (ethanol to acetaldehyde) | ethanol + NAD → acetaldehyde + H+ + NADH | cytoplasm | 1.1.1.1 | ADH2 | -
r_2116: acetaldehyde dehydrogenase | acetaldehyde + H2O + NAD → acetate + H+ + NADH | cytoplasm | 1.2.1.3 | HFD1 or ALD2 or ALD5 or ALD4 | -
arm_r_0893_REV: phosphoglycerate mutase (reversible) (arm) | 2-phospho-D-glyceric acid → pmet_r_0893_REV | cytoplasm | - | YOR283W or GPM1 | -
r_0893_REVNo1: phosphoglycerate mutase (reversible) (No1) | 5.2411e-07 prot_I2H2L0 + pmet_r_0893_REV → 3-phosphonato-D-glycerate(3-) | cytoplasm | - | YOR283W | -
arm_r_0893: phosphoglycerate mutase (arm) | 3-phosphonato-D-glycerate(3-) → pmet_r_0893 | cytoplasm | - | YOR283W or GPM1 | -
r_0893No1: phosphoglycerate mutase (No1) | pmet_r_0893 + 5.2411e-07 prot_I2H2L0 → 2-phospho-D-glyceric acid | cytoplasm | - | YOR283W | -
r_0893No2: phosphoglycerate mutase (No2) | 5.2411e-07 prot_I2H153 + pmet_r_0893 → 2-phospho-D-glyceric acid | cytoplasm | - | GPM1 | -
r_0892_REVNo1: phosphoglycerate kinase (reversible) (No1) | 3-phosphonato-D-glycerate(3-) + ATP + 7.8468e-07 prot_I2H3I0 → 1,3-bisphospho-D-glycerate + ADP | cytoplasm | - | PGK1 | -
r_0356No1: diphosphoglyceromutase (No1) | 1,3-bisphospho-D-glycerate + 5.2411e-07 prot_I2H153 → 2,3-bisphospho-D-glyceric acid + H+ | cytoplasm | - | GPM1 | -
r_0356_REVNo1: diphosphoglyceromutase (reversible) (No1) | 2,3-bisphospho-D-glyceric acid + H+ + 5.2411e-07 prot_I2H153 → 1,3-bisphospho-D-glycerate | cytoplasm | - | GPM1 | -
r_0892No1: phosphoglycerate kinase (No1) | 1,3-bisphospho-D-glycerate + ADP + 2.8842e-07 prot_I2H3I0 → 3-phosphonato-D-glycerate(3-) + ATP | cytoplasm | - | PGK1 | -
r_0486_REVNo1: glyceraldehyde-3-phosphate dehydrogenase (reversible) (No1) | 1,3-bisphospho-D-glycerate + H+ + NADH + 3.7742e-06 prot_I2H827 → glyceraldehyde 3-phosphate + NAD + phosphate | cytoplasm | - | - | -
r_0486No1: glyceraldehyde-3-phosphate dehydrogenase (No1) | glyceraldehyde 3-phosphate + NAD + phosphate + 9.5785e-06 prot_I2H827 → 1,3-bisphospho-D-glycerate + H+ + NADH | cytoplasm | - | - | -
r_0450_REVNo1: fructose-bisphosphate aldolase (reversible) (No1) | dihydroxyacetone phosphate + glyceraldehyde 3-phosphate + 0.13889 prot_I2H850 → D-fructose 1,6-bisphosphate | cytoplasm | - | FBA1 | -
r_0449: fructose-bisphosphatase | D-fructose 1,6-bisphosphate + H2O → D-fructose 6-phosphate + phosphate | cytoplasm | 3.1.3.11 | FBP1 | -
r_0886No1: phosphofructokinase (No1) | ATP + D-fructose 6-phosphate + 7.7809e-07 prot_I2GZ51 → ADP + D-fructose 1,6-bisphosphate + H+ | cytoplasm | - | PFK1 | -
r_0450No1: fructose-bisphosphate aldolase (No1) | D-fructose 1,6-bisphosphate + 4.3066e-06 prot_I2H850 → dihydroxyacetone phosphate + glyceraldehyde 3-phosphate | cytoplasm | - | FBA1 | -
r_1054No1: triose-phosphate isomerase (No1) | dihydroxyacetone phosphate + 5.5556e-07 prot_I2H910 → glyceraldehyde 3-phosphate | cytoplasm | - | TPI1 | -
r_1054_REVNo1: triose-phosphate isomerase (reversible) (No1) | glyceraldehyde 3-phosphate + 1.6633e-08 prot_I2H910 → dihydroxyacetone phosphate | cytoplasm | - | TPI1 | -
r_0322_REVNo1: D-fructose 1-phosphate D-glyceraldehyde-3-phosphate-lyase (reversible) (No1) | D-glyceraldehyde + dihydroxyacetone phosphate + 0.13889 prot_I2H850 → D-fructose 1-phosphate | cytoplasm | - | FBA1 | -
r_0322No1: D-fructose 1-phosphate D-glyceraldehyde-3-phosphate-lyase (No1) | D-fructose 1-phosphate + 4.5687e-05 prot_I2H850 → D-glyceraldehyde + dihydroxyacetone phosphate | cytoplasm | - | FBA1 | -
r_0990_REVNo1: sedoheptulose 1,7-bisphosphate D-glyceraldehyde-3-phosphate-lyase (reversible) (No1) | D-erythrose 4-phosphate + dihydroxyacetone phosphate + 0.13889 prot_I2H850 → sedoheptulose 1,7-bisphosphate | cytoplasm | - | FBA1 | -
r_2126: sedoheptulose bisphosphatase | sedoheptulose 1,7-bisphosphate → phosphate + sedoheptulose 7-phosphate | cytoplasm | 3.1.3.37 | SHB17 | -
r_0887No1: phosphofructokinase (s7p) (No1) | ATP + sedoheptulose 7-phosphate + 7.7809e-07 prot_I2GZ51 → ADP + H+ + sedoheptulose 1,7-bisphosphate | cytoplasm | - | PFK1 | -
r_0990No1: sedoheptulose 1,7-bisphosphate D-glyceraldehyde-3-phosphate-lyase (No1) | sedoheptulose 1,7-bisphosphate + 0.092593 prot_I2H850 → D-erythrose 4-phosphate + dihydroxyacetone phosphate | cytoplasm | - | FBA1 | -
r_0467_REVNo1: glucose-6-phosphate isomerase (reversible) (No1) | D-fructose 6-phosphate + 4.2735e-07 prot_I2H8E4 → D-glucose 6-phosphate | cytoplasm | - | PGI1 | -
r_0888: phosphoglucomutase | D-glucose 6-phosphate → D-glucose 1-phosphate | cytoplasm | 5.4.2.2 | PGM2 or PGM1 | -
r_0888_REV: phosphoglucomutase (reversible) | D-glucose 1-phosphate → D-glucose 6-phosphate | cytoplasm | 5.4.2.2 | PGM2 or PGM1 | -
r_0467No1: glucose-6-phosphate isomerase (No1) | D-glucose 6-phosphate + 2.7778e-07 prot_I2H8E4 → D-fructose 6-phosphate | cytoplasm | - | PGI1 | -
r_0893_REVNo2: phosphoglycerate mutase (reversible) (No2) | 5.2411e-07 prot_I2H153 + pmet_r_0893_REV → 3-phosphonato-D-glycerate(3-) | cytoplasm | - | GPM1 | -
r_0169No1: aldehyde dehydrogenase (2-phenylethanol, NAD) (No1) | H+ + NADH + phenylacetaldehyde + 8.0515e-06 prot_I2H3Z8 → 2-phenylethanol + NAD | cytoplasm | - | SFA1 | -
r_0443No1: formaldehyde dehydrogenase (No1) | formaldehyde + glutathione + NAD + 3.1458e-06 prot_I2H3Z8 → H+ + NADH + S-formylglutathione | cytoplasm | - | SFA1 | -
r_0501No1: glycine cleavage system (No1) | L-glycine [mitochondrion] + NAD [mitochondrion] + THF [mitochondrion] + 3.0899e-07 prot_I2H308 [cytoplasm] + 3.0899e-07 prot_I2H426 [cytoplasm] + 3.0899e-07 prot_I2H6V4 [cytoplasm] + 3.0899e-07 prot_I2H784 [cytoplasm] → 5,10-methylenetetrahydrofolate [mitochondrion] + ammonium [mitochondrion] + CO2 [mitochondrion] + NADH [mitochondrion] | several | - | GCV3 and GCV1 and LPD1 and GCV2 | -
arm_r_0533: hexokinase (D-fructose:ATP) (arm) | ATP + D-fructose → pmet_r_0533 | cytoplasm | - | YLR446W or HXK1 or HXK2 | -
r_0533No1: hexokinase (D-fructose:ATP) (No1) | pmet_r_0533 + 4.9781e-06 prot_I2GZA4 → ADP + D-fructose 6-phosphate + H+ | cytoplasm | - | YLR446W | -
r_0533No2: hexokinase (D-fructose:ATP) (No2) | pmet_r_0533 + 4.9781e-06 prot_I2H3X2 → ADP + D-fructose 6-phosphate + H+ | cytoplasm | - | HXK2 | -
arm_r_0534: hexokinase (D-glucose:ATP) (arm) | ATP + D-glucose → pmet_r_0534 | cytoplasm | - | YLR446W or GLK1 or HXK1 or HXK2 | -
r_0534No1: hexokinase (D-glucose:ATP) (No1) | 4.9781e-06 prot_I2GZA4 + pmet_r_0534 → ADP + D-glucose 6-phosphate + H+ | cytoplasm | - | YLR446W | -
r_0534No2: hexokinase (D-glucose:ATP) (No2) | 4.9781e-06 prot_I2H3X2 + pmet_r_0534 → ADP + D-glucose 6-phosphate + H+ | cytoplasm | - | - | -
arm_r_0535: hexokinase (D-mannose:ATP) (arm) | ATP + D-mannose → pmet_r_0535 | cytoplasm | - | YLR446W or HXK1 or HXK2 | -
r_0535No1: hexokinase (D-mannose:ATP) (No1) | 4.9781e-06 prot_I2GZA4 + pmet_r_0535 → ADP + D-mannose 6-phosphate + H+ | cytoplasm | - | YLR446W | -
r_0535No2: hexokinase (D-mannose:ATP) (No2) | 4.9781e-06 prot_I2H3X2 + pmet_r_0535 → ADP + D-mannose 6-phosphate + H+ | cytoplasm | - | HXK2 | -
r_0961No1: pyruvate dehydrogenase (No1) | CoA [mitochondrion] + NAD [mitochondrion] + pyruvate [mitochondrion] + 3.9739e-06 prot_I2H308 [cytoplasm] + 3.9739e-06 prot_I2GXC8 [cytoplasm] + 3.9739e-06 prot_I2GZN5 [cytoplasm] + 3.9739e-06 prot_I2H6C2 [cytoplasm] + 3.9739e-06 prot_I2H752 [cytoplasm] → acetyl-CoA [mitochondrion] + CO2 [mitochondrion] + NADH [mitochondrion] | several | - | PDB1 and PDA1 and LPD1 and PDX1 and LAT1 | -
r_1030No1: tetrahydrofolate aminomethyltransferase (No1) | 5,10-methenyl-THF [mitochondrion] + H2O [mitochondrion] + 3.0899e-07 prot_I2H308 [cytoplasm] + 3.0899e-07 prot_I2H426 [cytoplasm] + 3.0899e-07 prot_I2H6V4 [cytoplasm] + 3.0899e-07 prot_I2H784 [cytoplasm] → 5-formyltetrahydrofolic acid [mitochondrion] + H+ [mitochondrion] | several | - | GCV3 and GCV1 and LPD1 and GCV2 | -
r_0907: phosphopentomutase | alpha-D-ribose 1-phosphate(2-) → ribose-5-phosphate | cytoplasm | 5.4.2.2, 5.4.2.7 | PGM1 or PGM2 or PRM15 | -
r_0907_REV: phosphopentomutase (reversible) | ribose-5-phosphate → alpha-D-ribose 1-phosphate(2-) | cytoplasm | 5.4.2.2, 5.4.2.7 | PGM1 or PGM2 or PRM15 | -
r_1070: UDPglucose 4-epimerase | UDP-D-glucose → UDP-D-galactose | cytoplasm | 5.1.3.2, 5.1.3.3 | GAL10 | -
r_1070_REV: UDPglucose 4-epimerase (reversible) | UDP-D-galactose → UDP-D-glucose | cytoplasm | 5.1.3.2, 5.1.3.3 | GAL10 | -
r_0504No1: glycine-cleavage complex (lipoamide) (No1) | H+ [mitochondrion] + L-glycine [mitochondrion] + lipoamide [mitochondrion] + 4.2801e-07 prot_I2H308 [cytoplasm] + 4.2801e-07 prot_I2H426 [cytoplasm] + 4.2801e-07 prot_I2H6V4 [cytoplasm] + 4.2801e-07 prot_I2H784 [cytoplasm] → CO2 [mitochondrion] + S(8)-aminomethyldihydrolipoamide [mitochondrion] | several | - | GCV3 and GCV1 and LPD1 and GCV2 | -
r_0509No1: glycine-cleavage system (lipoamide) (No1) | S(8)-aminomethyldihydrolipoamide [mitochondrion] + THF [mitochondrion] + 3.0899e-07 prot_I2H308 [cytoplasm] + 3.0899e-07 prot_I2H426 [cytoplasm] + 3.0899e-07 prot_I2H6V4 [cytoplasm] + 3.0899e-07 prot_I2H784 [cytoplasm] → 5,10-methylenetetrahydrofolate [mitochondrion] + ammonium [mitochondrion] + dihydrolipoamide [mitochondrion] | several | - | GCV3 and GCV1 and LPD1 and GCV2 | -
arm_r_0505: glycine-cleavage complex (lipoamide) (arm) | dihydrolipoamide + NAD → pmet_r_0505 | mitochondrion | - | (GCV3 and GCV1 and LPD1 and GCV2) or (KGD2 and LPD1 and KGD1) | -
r_0505No1: glycine-cleavage complex (lipoamide) (No1) | 3.0899e-07 prot_I2H308 [cytoplasm] + 3.0899e-07 prot_I2H426 [cytoplasm] + 3.0899e-07 prot_I2H6V4 [cytoplasm] + 3.0899e-07 prot_I2H784 [cytoplasm] + pmet_r_0505 [mitochondrion] → H+ [mitochondrion] + lipoamide [mitochondrion] + NADH [mitochondrion] | several | - | GCV3 and GCV1 and LPD1 and GCV2 | -
r_0832No1: oxoglutarate dehydrogenase (lipoamide) (No1) | 2-oxoglutarate [mitochondrion] + H+ [mitochondrion] + lipoamide [mitochondrion] + 4.2801e-07 prot_I2H308 [cytoplasm] + 4.2801e-07 prot_I2H4X9 [cytoplasm] + 4.2801e-07 prot_I2H7R0 [cytoplasm] → CO2 [mitochondrion] + S(8)-succinyldihydrolipoamide [mitochondrion] | several | - | KGD2 and LPD1 and KGD1 | -
r_0831No1: oxoglutarate dehydrogenase (dihydrolipoamide S-succinyltransferase) (No1) | CoA [mitochondrion] + S(8)-succinyldihydrolipoamide [mitochondrion] + 3.0899e-07 prot_I2H308 [cytoplasm] + 3.0899e-07 prot_I2H4X9 [cytoplasm] + 3.0899e-07 prot_I2H7R0 [cytoplasm] → dihydrolipoamide [mitochondrion] + succinyl-CoA [mitochondrion] | several | - | KGD2 and LPD1 and KGD1 | -
r_0505No2: glycine-cleavage complex (lipoamide) (No2) | 3.0899e-07 prot_I2H308 [cytoplasm] + pmet_r_0505 [mitochondrion] + 3.0899e-07 prot_I2H4X9 [cytoplasm] + 3.0899e-07 prot_I2H7R0 [cytoplasm] → H+ [mitochondrion] + lipoamide [mitochondrion] + NADH [mitochondrion] | several | - | KGD2 and LPD1 and KGD1 | -
r_0506No1: glycine-cleavage complex (lipoylprotein) (No1) | H+ [mitochondrion] + L-glycine [mitochondrion] + lipoylprotein [mitochondrion] + 3.0899e-07 prot_I2H308 [cytoplasm] + 3.0899e-07 prot_I2H426 [cytoplasm] + 3.0899e-07 prot_I2H6V4 [cytoplasm] + 3.0899e-07 prot_I2H784 [cytoplasm] → CO2 [mitochondrion] + S(8)-aminomethyldihydrolipoylprotein [mitochondrion] | several | - | GCV3 and GCV1 and LPD1 and GCV2 | -
r_0507No1: glycine-cleavage complex (lipoylprotein) (No1) | S(8)-aminomethyldihydrolipoylprotein [mitochondrion] + THF [mitochondrion] + 3.0899e-07 prot_I2H308 [cytoplasm] + 3.0899e-07 prot_I2H426 [cytoplasm] + 3.0899e-07 prot_I2H6V4 [cytoplasm] + 3.0899e-07 prot_I2H784 [cytoplasm] → 5,10-methylenetetrahydrofolate [mitochondrion] + ammonium [mitochondrion] + dihydrolipoylprotein [mitochondrion] | several | - | GCV3 and GCV1 and LPD1 and GCV2 | -
r_0508No1: glycine-cleavage complex (lipoylprotein) (No1) | dihydrolipoylprotein [mitochondrion] + NAD [mitochondrion] + 3.0899e-07 prot_I2H308 [cytoplasm] + 3.0899e-07 prot_I2H426 [cytoplasm] + 3.0899e-07 prot_I2H6V4 [cytoplasm] + 3.0899e-07 prot_I2H784 [cytoplasm] → H+ [mitochondrion] + lipoylprotein [mitochondrion] + NADH [mitochondrion] | several | - | GCV3 and GCV1 and LPD1 and GCV2 | -